# Solute transport > carrier-mediated transport > BART superfamily > BASS family

Organism: Magnolia biondii
Source: MapMan bin assignment (PLAZA 5.0)

Solute transport > carrier-mediated transport > BART superfamily > BASS family > 2-keto acid transporter (BAT) (7):
MBI01_g45790_MAGBIO, MBI02_g32395_MAGBIO, MBI02_g32396_MAGBIO, MBI04_g32263_MAGBIO, MBI07_g00629_MAGBIO, MBI09_g28076_MAGBIO, MBI17_g42497_MAGBIO

Identifier: 24.2.5.1
Parent bin: Solute transport > carrier-mediated transport > BART superfamily
Child terms with annotated genes: Solute transport > carrier-mediated transport > BART superfamily > BASS family > 2-keto acid transporter (BAT) (7)
